# Lipid metabolism > fatty acid biosynthesis > fatty acid desaturation > delta-7/delta-9 fatty acid desaturase (FAD5/ADS)

Organism: Solanum lycopersicum
Source: MapMan bin assignment (PLAZA 5.0)

Genes assigned to this bin (1):
- Solyc03g116730.4

Identifier: 5.1.7.5
Parent bin: Lipid metabolism > fatty acid biosynthesis > fatty acid desaturation
